Organism: Corynebacterium oculi. Proteins placed by automatic annotation (unreviewed entries).

Sub-pathway: dUMP from dCTP
Step 1 of 1: dCTP deaminase (dUMP-forming) (EC 3.5.4.30). Genes: dcd (Cocul_02284, A0A0Q0U7F1)
  dCTP + 2 H2O = dUMP + NH4(+) + diphosphate [RHEA:19205]

Sub-pathway: dUMP from dCTP (dUTP route)
Step 2 of 2: dUTP diphosphatase (EC 3.6.1.23). Genes: dut (Cocul_00578, A0A0Q0YSR0)
  dUTP + H2O = dUMP + diphosphate + H(+) [RHEA:10248]

Pathway: dUMP biosynthesis (pyrimidine metabolism) in Corynebacterium oculi.
